RNA polymerase - Methylomarinovum tepidoasis
KEGG pathway meiy03020
Organism: Methylomarinovum tepidoasis (Prokaryotes > Bacteria > other Gammaproteobacteria > Methylomarinovum)
Genes are placed on KEGG's reference pathway by orthology. The organism may not use every step.
Only part of this genome's gene assignments is listed here.
Class: Genetic Information Processing > Transcription

Genes:
* MIN45_P1201: DNA-directed RNA polymerase subunit alpha [K03040; EC 2.7.7.6]
* MIN45_P1169: DNA-directed RNA polymerase subunit beta [K03043; EC 2.7.7.6]
* MIN45_P1170: DNA-directed RNA polymerase subunit beta' [K03046; EC 2.7.7.6]
* MIN45_P1682: DNA-directed RNA polymerase subunit omega [K03060; EC 2.7.7.6]
